FMN biosynthesis in Tengunoibacter tsumagoiensis

Class: Cofactor biosynthesis. Proteins placed by automatic annotation (unreviewed entries).

Sub-pathway: FMN from riboflavin (ATP route)
Step 1 of 1: riboflavin kinase (EC 2.7.1.26); FAD synthase (EC 2.7.7.2). Genes: KTT_33040 (A0A402A323)
  riboflavin + ATP = FMN + ADP + H(+) [RHEA:14357]
  FMN + ATP + H(+) = FAD + diphosphate [RHEA:17237]
